Geraniol degradation in Sphingobacterium daejeonense
Subsystem of 371142.5 (emmamglass/ProbioticsAndWomensHealth), a genome-scale metabolic model of Sphingobacterium daejeonense. It holds 5 reactions and 5 genes.
The model file names no subsystems; reactions are grouped by the subsystem or pathway that their identifiers have in BiGG, VMH, KEGG or MetaCyc, so a group may be only a fragment of its pathway.
Gene identifiers with a prefix, such as sdj:NCTC13534_05626, appear to be sequence matches in KEGG and can belong to other species.

- 3-Hydroxy-3-(4-methylpent-3-en-1-yl)glutaryl-CoA ⇌ 7-Methyl-3-oxo-6-octenoyl-CoA + Acetate in the cytosol. 3-Hydroxy-3-(4-Methylpent-3-En-1-Yl)Glutaryl-Coa Acetate-Lyase (7-Methyl-3-Oxooct-6-Enoyl-Coa-Forming) (EC 4.1.3.26, 4.1.3.4), encoded by sdj:NCTC13534_05626.
- 7-Methyl-3-oxo-6-octenoyl-CoA + CoA ⇌ 5-Methylhex-4-enoyl-CoA + Acetyl-CoA in the cytosol. 7-methyl-3-oxo-6-octenoyl-CoA:acetyl-CoA C-acyltransferase (EC 2.3.1.-, 2.3.1.16), encoded by sht:KO02_15995 or sdj:NCTC13534_04903.
- 5-Methyl-3-oxo-4-hexenoyl-CoA + CoA ⇌ Dimethylacryloyl-CoA + Acetyl-CoA in the cytosol. 3-methylcrotonyl-CoA:acetyl-CoA C-acyltransferase (EC 2.3.1.-, 2.3.1.16), encoded by sht:KO02_15995 or sdj:NCTC13534_04903.
- (2E)-5-Methylhexa-2,4-dienoyl-CoA + H2O ⇌ 3-Hydroxy-5-methylhex-4-enoyl-CoA in the cytosol. 3-hydroxy-5-methylhex-4-enoyl-CoA hydro-lyase (EC 4.2.1.-, 4.2.1.17), encoded by sdj:NCTC13534_01526.
- 3-Hydroxy-5-methylhex-4-enoyl-CoA + NAD ⇌ 5-Methyl-3-oxo-4-hexenoyl-CoA + NADH + H+ in the cytosol. 3-hydroxy-5-methylhex-4-enoyl-CoA:NAD+ oxidoreductase (EC 1.1.1.35), encoded by smiz:4412673_03592 or sdj:NCTC13534_01526.

Genes: sht:KO02_15995, sdj:NCTC13534_04903, smiz:4412673_03592, sdj:NCTC13534_01526, sdj:NCTC13534_05626